Organism: Pseudomonas putida. Proteins placed by automatic annotation (unreviewed entries).

Sub-pathway: lipid IV(A) from (3R)-3-hydroxytetradecanoyl-[acyl-carrier-protein] and UDP-N-acetyl-alpha-D-glucosamine
Step 1 of 6: acyl-[acyl-carrier-protein]--UDP-N-acetylglucosamine O-acyltransferase (EC 2.3.1.129). Genes: lpxA (KF715C_ch12750, A0A1L7N8Q0)
  a (3R)-hydroxyacyl-[ACP] + UDP-N-acetyl-alpha-D-glucosamine = a UDP-3-O-[(3R)-3-hydroxyacyl]-N-acetyl-alpha-D-glucosamine + holo-[ACP] [RHEA:67812]
Step 2 of 6: UDP-3-O-acyl-N-acetylglucosamine deacetylase (EC 3.5.1.108). Genes: lpxC (KF715C_ch48860, A0A1L7NIZ0)
  a UDP-3-O-[(3R)-3-hydroxyacyl]-N-acetyl-alpha-D-glucosamine + H2O = a UDP-3-O-[(3R)-3-hydroxyacyl]-alpha-D-glucosamine + acetate [RHEA:67816]
Step 4 of 6: UDP-2,3-diacylglucosamine diphosphatase (EC 3.6.1.54). Genes: lpxH (KF715C_ch24890, A0A1L7NCB5)
  UDP-2-N,3-O-bis[(3R)-3-hydroxytetradecanoyl]-alpha-D-glucosamine + H2O = 2-N,3-O-bis[(3R)-3-hydroxytetradecanoyl]-alpha-D-glucosaminyl 1-phosphate + UMP + 2 H(+) [RHEA:25213]
Step 6 of 6: tetraacyldisaccharide 4'-kinase (EC 2.7.1.130). Genes: lpxK (KF715C_ch16050, A0A1L7N9M4)
  a lipid A disaccharide + ATP = a lipid IVA + ADP + H(+) [RHEA:67840]

Pathway: lipid IV(A) biosynthesis (glycolipid biosynthesis) in Pseudomonas putida.
